A KEGG organism pathway
Organism: Comamonas flocculans (Prokaryotes > Bacteria > Betaproteobacteria > Comamonas)
The steps and any description are KEGG's general ones. This genome's genes are matched to them by orthology.

## Reactions
  di-trans,poly-cis-Undecaprenyl diphosphate => di-trans,poly-cis-Undecaprenyl phosphate. di-trans,poly-cis-Undecaprenyl diphosphate + H2O <=> di-trans,poly-cis-Undecaprenyl phosphate + Orthophosphate (R05627, EC 3.6.1.27). Catalysed by undecaprenyl-diphosphatase: FOZ74_11375.
  UDP-N-acetyl-alpha-D-glucosamine => UDP-2-acetamido-4-dehydro-2,6-dideoxyglucose. UDP-N-acetyl-alpha-D-glucosamine <=> UDP-2-acetamido-4-dehydro-2,6-dideoxyglucose + H2O (R10266, EC 4.2.1.135). Catalysed by UDP-N-acetylglucosamine 4,6-dehydratase: FOZ74_09670.

## Other genes on the map
  FOZ74_05225: WecB/TagA/CpsF family glycosyltransferase

This pathway is Teichoic acid biosynthesis - Comamonas flocculans.
KEGG pathway cof00552
Class: Metabolism > Glycan biosynthesis and metabolism

Teichoic acids (TAs) are a class of cell surface glycopolymers found in the cell wall of Gram-positive bacteria. They are anionic polymers consisting of glycerol phosphate (GroP) or ribitol phosphate (RboP) repeat units linked by phosphodiester bonds. There are two types of teichoic acids: wall teichoic acid (WTA), which is attached to peptidoglycan by a disaccharide linkage unit, and lipoteichoic acid (LTA), which is attached to the plasma membrane by the Glc-DAG anchor. The repat units of both WTA and LTA may further be modified by glycosyl residues and/or D-alanine esters, generating structural variations.
